A KEGG organism pathway
Organism: Photobacterium gaetbulicola (Prokaryotes > Bacteria > other Gammaproteobacteria > Photobacterium)
Projected from a reference pathway through KEGG orthologs, so not all of it need apply to this organism.

Reactions
  Phosphonoacetaldehyde => Acetaldehyde. Phosphonoacetaldehyde + H2O <=> Acetaldehyde + Orthophosphate (R00747, EC 3.11.1.1). Catalysed by phosphonoacetaldehyde hydrolase: H744_2c1882.
  alpha-D-Ribose 1,2-cyclic phosphate 5-phosphate => D-Ribose 1,5-bisphosphate. alpha-D-Ribose 1,2-cyclic phosphate 5-phosphate + H2O <=> D-Ribose 1,5-bisphosphate (R10205, EC 3.1.4.55). Catalysed by phosphoribosyl 1,2-cyclic phosphate phosphodiesterase: H744_1c0669.
  2-Aminoethylphosphonate => Phosphonoacetaldehyde. 2-Aminoethylphosphonate + Pyruvate <=> Phosphonoacetaldehyde + L-Alanine (R04152, EC 2.6.1.37). Catalysed by 2-aminoethylphosphonate-pyruvate transaminase: H744_2c1880.
  (1R)-(2-Amino-1-hydroxyethyl)phosphonate => Phosphonoacetaldehyde. (1R)-(2-Amino-1-hydroxyethyl)phosphonate <=> Phosphonoacetaldehyde + Ammonia (R13195, EC 4.3.1.33). Catalysed by (R)-1-hydroxy-2-aminoethylphosphonate ammonia-lyase: H744_2c1881.

Name of this pathway: Phosphonate and phosphinate metabolism - Photobacterium gaetbulicola
KEGG pathway pgb00440
Class: Metabolism > Metabolism of other amino acids

Natural products containing carbon-phosphorous bonds, so-called C-P compounds, are derivatives of phosphonate and phosphinate with substitution of alkyl group for hydrogen of phosphorus-hydrogen bonds. C-P compounds have been found in many organisms, but only protists and bacteria, mostly Actinobacteria, have biosynthetic capacity. A common reaction in the biosynthetic pathway is C-P bond forming reaction from phosphoenolpyruvate (PEP) to phosphonopyruvate (PnPy) catalyzed by PEP phosphomutase. 2-Aminoethylphosphonate (AEP) is the most abundant C-P compound in the natural world. AEP derivatives include phosphonoprotein, phosphonoglycan, and phosphonolipid. Other known C-P compounds are bioactive substances used in medicine (antibiotics) and agriculture (herbicide) such as fosfomycin, FR-33289, rhizocticin, and bialaphos.
